Ubiquinone and other terpenoid-quinone biosynthesis - Thermincola carboxydiphila
KEGG pathway tjr00130
Organism: Thermincola carboxydiphila (Prokaryotes > Bacteria > Clostridia > Thermincola)
Genes are placed on KEGG's reference pathway by orthology. The organism may not use every step.
Class: Metabolism > Metabolism of cofactors and vitamins

[Menaquinone biosynthesis, futalosine pathway (module M00930, partly present)]
1) Chorismate => 3-[(1-Carboxyvinyl)oxy]benzoate. Chorismate <=> 3-[(1-Carboxyvinyl)oxy]benzoate + H2O (R10666, EC 4.2.1.151). Catalysed by chorismate dehydratase: TherJR_1771.
2) 3-[(1-Carboxyvinyl)oxy]benzoate => 6-Amino-6-deoxyfutalosine. S-Adenosyl-L-methionine + 3-[(1-Carboxyvinyl)oxy]benzoate + H2O <=> 6-Amino-6-deoxyfutalosine + L-Methionine + HCO3- (R10667, EC 2.5.1.120). Catalysed by aminodeoxyfutalosine synthase: TherJR_1772.
3) 6-Amino-6-deoxyfutalosine => Futalosine. Reaction R10695. No gene is listed for this step.
4) Futalosine => Dehypoxanthine futalosine. Futalosine + H2O <=> Dehypoxanthine futalosine + Hypoxanthine (R08587, EC 3.2.2.26). Catalysed by futalosine hydrolase: TherJR_0139.
5) Dehypoxanthine futalosine => Cyclic dehypoxanthine futalosine. Dehypoxanthine futalosine + S-Adenosyl-L-methionine <=> Cyclic dehypoxanthine futalosine + 5'-Deoxyadenosine + L-Methionine (R08588, EC 1.21.98.1). Catalysed by cyclic dehypoxanthinyl futalosine synthase: TherJR_1770.
6) Cyclic dehypoxanthine futalosine => 1,4-Dihydroxy-6-naphthoate. Cyclic dehypoxanthine futalosine <=> 1,4-Dihydroxy-6-naphthoate + Glycerone (R08589, EC 4.1.99.29). Catalysed by 5,8-dihydroxy-2-naphthoate synthase: TherJR_0140.

[Further reactions]
- 4-Hydroxybenzoate + all-trans-Polyprenyl diphosphate => 4-Hydroxy-3-polyprenylbenzoate. all-trans-Polyprenyl diphosphate + 4-Hydroxybenzoate <=> 4-Hydroxy-3-polyprenylbenzoate + Diphosphate (R05000, EC 2.5.1.39). Catalysed by 4-hydroxybenzoate polyprenyltransferase: TherJR_1773.
- 2-Methoxy-6-all-trans-polyprenyl-1,4-benzoquinol => 5-Methoxy-2-methyl-3-(all-trans-polyprenyl)benzene-1,4-diol. S-Adenosyl-L-methionine + 2-Methoxy-6-all-trans-polyprenyl-1,4-benzoquinol <=> S-Adenosyl-L-homocysteine + 5-Methoxy-2-methyl-3-(all-trans-polyprenyl)benzene-1,4-diol (R09737, EC 2.1.1.201). Catalysed by demethylmenaquinone methyltransferase / 2-methoxy-6-polyprenyl-1,4-benzoquinol methylase: TherJR_2068, TherJR_1774.
- Demethylmenaquinol => Menaquinol. Demethylmenaquinol + S-Adenosyl-L-methionine <=> Menaquinol + S-Adenosyl-L-homocysteine (R09736, EC 2.1.1.163). Catalysed by demethylmenaquinone methyltransferase / 2-methoxy-6-polyprenyl-1,4-benzoquinol methylase: TherJR_2068, TherJR_1774.
- 4-Hydroxy-3-polyprenylbenzoate => 2-Polyprenylphenol. 2-Polyprenylphenol + CO2 <=> 4-Hydroxy-3-polyprenylbenzoate (R04985, EC 4.1.1.98). Catalysed by flavin prenyltransferase: TherJR_0050.
- Phylloquinone => Phylloquinol. Phylloquinone + NADH + H+ <=> Phylloquinol + NAD+ (R03816, EC 1.6.5.2). Catalysed by NAD(P)H dehydrogenase (quinone): TherJR_1268.
- Menaquinone => Menaquinol. Menaquinone + H+ + NADH <=> Menaquinol + NAD+ (R02964, EC 1.6.5.2). Catalysed by NAD(P)H dehydrogenase (quinone): TherJR_1268.
- 2-Polyprenyl-6-methoxy-1,4-benzoquinone + S-Adenosyl-L-methionine <=> 2-Polyprenyl-3-methyl-6-methoxy-1,4-benzoquinone + S-Adenosyl-L-homocysteine (R08774). Catalysed by demethylmenaquinone methyltransferase / 2-methoxy-6-polyprenyl-1,4-benzoquinol methylase: TherJR_2068, TherJR_1774.
